One subsystem of EMBL GEMs Leptospira wolbachii serovar Codice str CDC, a genome-scale metabolic model of Leptospira wolbachii serovar Codice str CDC: 30 reactions and 28 genes.
The model file names no subsystems; reactions are grouped by the subsystem or pathway that their identifiers have in BiGG, VMH, KEGG or MetaCyc, so a group may be only a fragment of its pathway.

1. Adenosylmethionine decarboxylase, EC 4.1.1.50
   S-Adenosyl-L-methionine + H+ → S-Adenosylmethioninamine + CO2  (cytosol)
   Genes: WP_015680414.1

2. Spermidine synthase, EC 2.5.1.16
   S-Adenosylmethioninamine + Putrescine → 5-Methylthioadenosine + H+ + Spermidine  (cytosol)
   Genes: WP_015682824.1

3. 5  methylthioadenosine phosphorylase, EC 2.4.2.28
   5-Methylthioadenosine + Phosphate → Adenine + 5-Methylthio-5-deoxy-D-ribose 1-phosphate  (cytosol)
   Genes: WP_015680759.1

4. 5-methylthioribose-1-phosphate isomerase, EC 5.3.1.23
   5-Methylthio-5-deoxy-D-ribose 1-phosphate ⇌ 5-Methylthio-5-deoxy-D-ribulose 1-phosphate  (cytosol)
   Genes: WP_015680575.1

5. 5-Methylthio-5-deoxy-D-ribulose 1-phosphate dehydratase, EC 4.2.1.109
   5-Methylthio-5-deoxy-D-ribulose 1-phosphate → H2O + 2,3-diketo-5-methylthio-1-phosphopentane  (cytosol)
   Genes: WP_015682998.1

6. 2 3 diketo 5 methylthio 1 phosphopentane degradation reaction
   3 H2O + 2,3-diketo-5-methylthio-1-phosphopentane → Formate + 6 H+ + Phosphate + 2-keto-4-methylthiobutyrate  (cytosol)

7. 2-keto-4-methylthiobutyrate transamination, EC 2.6.1.5, 2.6.1.57
   L-Glutamate + 2-keto-4-methylthiobutyrate → 2-Oxoglutarate + L-Methionine  (cytosol)
   Genes: WP_015680983.1

8. 4-aminobutyrate transaminase, EC 2.6.1.19
   4-Aminobutanoate + 2-Oxoglutarate → L-Glutamate + Succinic semialdehyde  (cytosol)
   Genes: WP_015679655.1 or WP_015680420.1 or WP_015680663.1

9. N-acetylglutamate synthase, EC 2.3.1.1
   Acetyl-CoA + L-Glutamate → N-Acetyl-L-glutamate + CoA + H+  (cytosol)
   Genes: WP_015680723.1 or WP_015681773.1

10. Acetylglutamate kinase, EC 2.7.2.8
   N-Acetyl-L-glutamate + ATP → N-Acetyl-L-glutamyl 5-phosphate + ADP  (cytosol)
   Genes: WP_015682916.1

11. N-acetyl-g-glutamyl-phosphate reductase, EC 1.2.1.38
   N-Acetyl-L-glutamate 5-semialdehyde + NADP+ + Phosphate ⇌ N-Acetyl-L-glutamyl 5-phosphate + H+ + NADPH  (cytosol)
   Genes: WP_015682193.1

12. Acetylornithine transaminase, EC 2.6.1.11
   N2-Acetyl-L-ornithine + 2-Oxoglutarate ⇌ N-Acetyl-L-glutamate 5-semialdehyde + L-Glutamate  (cytosol)
   Genes: WP_015680420.1

13. Glutamate 5-kinase, EC 2.7.2.11
   ATP + L-Glutamate → ADP + L-Glutamate 5-phosphate  (cytosol)
   Genes: WP_015680083.1

14. Glutamate-5-semialdehyde dehydrogenase, EC 1.2.1.41
   L-Glutamate 5-phosphate + H+ + NADPH → L-Glutamate 5-semialdehyde + NADP+ + Phosphate  (cytosol)
   Genes: WP_015680042.1

15. L-glutamate 5-semialdehyde dehydratase (spontaneous)
   L-Glutamate 5-semialdehyde → 1-Pyrroline-5-carboxylate + H+ + H2O  (cytosol)
   Genes: none (spontaneous)

16. 1-pyrroline-5-carboxylate dehydrogenase, EC 1.5.1.12
   1-Pyrroline-5-carboxylate + 2 H2O + NAD+ → L-Glutamate + H+ + NADH  (cytosol)
   Genes: WP_015681469.1

17. Pyrroline-5-carboxylate reductase(nadh), EC 1.5.99.8
   1-Pyrroline-5-carboxylate + 2 H+ + NADH → NAD+ + L-Proline  (cytosol)
   Genes: WP_015681049.1

18. Proline dehydrogenase, EC 1.5.99.8
   FAD + L-Proline → 1-Pyrroline-5-carboxylate + FADH2 + H+  (cytosol)
   Genes: WP_015681469.1

19. Succinate-semialdehyde dehydrogenase (NAD), EC 1.2.1.24
   H2O + NAD+ + Succinic semialdehyde → 2 H+ + NADH + Succinate  (cytosol)
   Genes: WP_015679588.1

20. Succinate-semialdehyde dehydrogenase (NADP), EC 1.2.1.79
   H2O + NADP+ + Succinic semialdehyde → 2 H+ + NADPH + Succinate  (cytosol)
   Genes: WP_015679588.1

21. Ornithine transaminase, EC 2.6.1.13
   2-Oxoglutarate + Ornithine → L-Glutamate + L-Glutamate 5-semialdehyde  (cytosol)
   Genes: WP_015680420.1

22. Putrescine Transaminase, EC 2.6.1.82
   2-Oxoglutarate + Putrescine → 4-Aminobutanal + L-Glutamate  (cytosol)

23. Aminobutyraldehyde dehydrogenase, EC 1.2.1.3
   4-Aminobutanal + H2O + NAD+ → 4-Aminobutanoate + 2 H+ + NADH  (cytosol)
   Genes: WP_015679707.1 or WP_015681394.1

24. Aminopeptidase (pro-gly)
   H2O + L-Prolinylglycine → Glycine + L-Proline  (cytosol)
   Genes: WP_015680157.1 or WP_015682027.1

25. Carbamoyl-phosphate synthase (glutamine-hydrolysing), EC 6.3.5.5
   2 ATP + L-Glutamine + H2O + Bicarbonate → 2 ADP + Carbamoyl phosphate + L-Glutamate + 2 H+ + Phosphate  (cytosol)
   Genes: WP_015680895.1 or WP_015681182.1

26. Ornithine carbamoyltransferase, EC 2.1.3.3
   Carbamoyl phosphate + Ornithine ⇌ L-Citrulline + H+ + Phosphate  (cytosol)
   Genes: WP_040506371.1

27. Argininosuccinate synthase, EC 6.3.4.5
   L-Aspartate + ATP + L-Citrulline → AMP + N(omega)-(L-Arginino)succinate + H+ + Diphosphate  (cytosol)
   Genes: WP_015682288.1

28. Argininosuccinate lyase, EC 4.3.2.1
   N(omega)-(L-Arginino)succinate ⇌ L-Arginine + Fumarate  (cytosol)
   Genes: WP_015680534.1

29. Arginine decarboxylase, EC 4.1.1.19
   L-Arginine + H+ → Agmatine + CO2  (cytosol)
   Genes: WP_015682671.1

30. Agmatinase, EC 3.5.3.11
   Agmatine + H2O → Putrescine + Urea  (cytosol)

Subsystem: Arginine and proline metabolism